L-lysine biosynthesis via DAP pathway in Pedobacter petrophilus

Class: Amino-acid biosynthesis. Proteins placed by automatic annotation (unreviewed entries).

Sub-pathway: (S)-tetrahydrodipicolinate from L-aspartate
Step 1 of 4: aspartate kinase (EC 2.7.2.4). Genes: GJU39_16305 (A0A7K0G211), GJU39_17560 (A0A7K0G2Q6)
  L-aspartate + ATP = 4-phospho-L-aspartate + ADP [RHEA:23776]
Step 1 of 4: aspartate kinase (EC 2.7.2.4); homoserine dehydrogenase (EC 1.1.1.3). Genes: thrA (GJU39_20660, A0A7K0G3W0)
  L-aspartate + ATP = 4-phospho-L-aspartate + ADP [RHEA:23776]
  L-homoserine + NADP(+) = L-aspartate 4-semialdehyde + NADPH + H(+) [RHEA:15761]
  L-homoserine + NAD(+) = L-aspartate 4-semialdehyde + NADH + H(+) [RHEA:15757]
Step 2 of 4: aspartate-semialdehyde dehydrogenase (EC 1.2.1.11). Genes: asd (GJU39_00605, A0A7K0FT69)
  L-aspartate 4-semialdehyde + phosphate + NADP(+) = 4-phospho-L-aspartate + NADPH + H(+) [RHEA:24284]
Step 3 of 4: 4-hydroxy-tetrahydrodipicolinate synthase (EC 4.3.3.7). Genes: dapA (GJU39_05690, A0A7K0FVD3)
  L-aspartate 4-semialdehyde + pyruvate = (2S,4S)-4-hydroxy-2,3,4,5-tetrahydrodipicolinate + H2O + H(+) [RHEA:34171]
Step 4 of 4: 4-hydroxy-tetrahydrodipicolinate reductase (EC 1.17.1.8). Genes: dapB (GJU39_00370, A0A7K0FUU4)
  (S)-2,3,4,5-tetrahydrodipicolinate + NAD(+) + H2O = (2S,4S)-4-hydroxy-2,3,4,5-tetrahydrodipicolinate + NADH + H(+) [RHEA:35323]
  (S)-2,3,4,5-tetrahydrodipicolinate + NADP(+) + H2O = (2S,4S)-4-hydroxy-2,3,4,5-tetrahydrodipicolinate + NADPH + H(+) [RHEA:35331]

Sub-pathway: DL-2,6-diaminopimelate from LL-2,6-diaminopimelate
Step 1 of 1: diaminopimelate epimerase (EC 5.1.1.7). Genes: dapF (GJU39_13935, A0A7K0G006)
  (2S,6S)-2,6-diaminopimelate = meso-2,6-diaminopimelate [RHEA:15393]

Sub-pathway: L-lysine from DL-2,6-diaminopimelate
Step 1 of 1: diaminopimelate decarboxylase (EC 4.1.1.20). Genes: lysA (GJU39_16300, A0A7K0G1X5)
  meso-2,6-diaminopimelate + H(+) = L-lysine + CO2 [RHEA:15101]
